Cysteine Metabolism in Leptotrichia trevisanii DSM 22070
Subsystem of EMBL GEMs Leptotrichia trevisanii DSM 22070, a genome-scale metabolic model of Leptotrichia trevisanii DSM 22070. It holds 9 reactions and 7 genes.
The model file names no subsystems; reactions are grouped by the subsystem or pathway that their identifiers have in BiGG, VMH, KEGG or MetaCyc, so a group may be only a fragment of its pathway.

reaction | equation | compartment | EC | gene rule | PMID
AMPTASECG: Alanyl aminopeptidase (cys-gly) | Cys-Gly + H2O => L-Cysteine + Glycine | cytosol | 3.4.13.18 | WP_026749117.1 or WP_026749357.1 | -
AHSERL4: Cysteine synthase  Thiosulfate | O-Acetyl-L-serine + Reduced thioredoxin + Thiosulfate <=> Acetate + L-Cysteine + H+ + Sulfite + Oxidized thioredoxin | cytosol | 2.5.1.47, 2.5.1.49, 4.2.99.8 | WP_026749581.1 | -
CYSDS: Cysteine Desulfhydrase | L-Cysteine + H2O => Hydrogen sulfide + Ammonium + Pyruvate | cytosol | 4.4.1.8 | WP_026748485.1 | -
CYSS: Cysteine synthase | O-Acetyl-L-serine + Hydrogen sulfide => Acetate + L-Cysteine + H+ | cytosol | 2.5.1.65 | WP_026749581.1 | -
CYSDSF: Cysteine desulfurase | L-Cysteine => L-Alanine + Sulfur | cytosol | - | WP_026749357.1 | -
CYSS_2: Cysteine synthase | O-Acetyl-L-serine + Hydrogen sulfide => Acetate + L-Cysteine | cytosol | 2.5.1.47, 2.5.1.65 | WP_026749581.1 | -
SADT2: Sulfate adenyltransferase | ATP + GTP + H2O + Sulfate => Adenosine 5'-phosphosulfate + GDP + Phosphate + Diphosphate | cytosol | 2.7.7.4 | WP_026748143.1 | -
SERAT: Serine O-acetyltransferase | Acetyl-CoA + L-Serine <=> O-Acetyl-L-serine + Coenzyme A | cytosol | 2.3.1.30 | WP_036095876.1 | -
SLCYSS: O-acetyl-L-serine sulfhydrylase | O-Acetyl-L-serine + Thiosulfate => Acetate + S-Sulfo-L-cysteine | cytosol | 2.5.1.47 | WP_026749581.1 or WP_084533597.1 | -

Genes: WP_026749581.1, WP_026749117.1, WP_026749357.1, WP_026748485.1, WP_026748143.1, WP_036095876.1, WP_084533597.1